MapMan bin: Solute transport > carrier-mediated transport > CPA superfamily > CPA-1 family
Species: Oropetium thomaeum
Database: MapMan bin assignment (PLAZA 5.0)
Identifier: 24.2.8.1
Parent bin: Solute transport > carrier-mediated transport > CPA superfamily
Child terms with annotated genes: Solute transport > carrier-mediated transport > CPA superfamily > CPA-1 family > proton:cation antiporter (NHX) (4); Solute transport > carrier-mediated transport > CPA superfamily > CPA-1 family > proton:lithium/sodium cation antiporter (SOS1) (1)

Solute transport > carrier-mediated transport > CPA superfamily > CPA-1 family > proton:cation antiporter (NHX) (4):
Ot_Chr2_g23516, Ot_Chr2_g25296, Ot_Chr5_gn36185, Ot_Chr7_g10282

Solute transport > carrier-mediated transport > CPA superfamily > CPA-1 family > proton:lithium/sodium cation antiporter (SOS1) (1):
Ot_Chr10_g26045
